Fatty acid biosynthesis in Aquamicrobium aerolatum DSM 21857

Class: Lipid metabolism. Proteins placed by automatic annotation (unreviewed entries).

Member: enoyl-[acyl-carrier-protein] reductase (NADH) (EC 1.3.1.9). Genes: SAMN03080618_00267 (A0A1I3HMZ3), SAMN03080618_01509 (A0A1I3LJN1)
  a 2,3-saturated acyl-[ACP] + NAD(+) = a (2E)-enoyl-[ACP] + NADH + H(+) [RHEA:10240]
Member: beta-ketoacyl-[acyl-carrier-protein] synthase III (EC 2.3.1.180). Genes: fabH (SAMN03080618_02064, A0A1I3NES6)
  malonyl-[ACP] + acetyl-CoA + H(+) = 3-oxobutanoyl-[ACP] + CO2 + CoA [RHEA:12080]
Member: 3-hydroxyacyl-[acyl-carrier-protein] dehydratase (EC 4.2.1.59); trans-2-decenoyl-[acyl-carrier-protein] isomerase (EC 5.3.3.14). Genes: fabA (SAMN03080618_01511, A0A1I3LJT8)
  a (3R)-hydroxyacyl-[ACP] = a (2E)-enoyl-[ACP] + H2O [RHEA:13097]
  (3R)-hydroxydecanoyl-[ACP] = (2E)-decenoyl-[ACP] + H2O [RHEA:41860]
  (2E)-decenoyl-[ACP] = (3Z)-decenoyl-[ACP] [RHEA:23568]
Member: 3-oxoacyl-[acyl-carrier-protein] reductase (EC 1.1.1.100). Genes: SAMN03080618_01984 (A0A1I3N7X1)
  a (3R)-hydroxyacyl-[ACP] + NADP(+) = a 3-oxoacyl-[ACP] + NADPH + H(+) [RHEA:17397]
Member: beta-ketoacyl-[acyl-carrier-protein] synthase I (EC 2.3.1.41); beta-ketoacyl-[acyl-carrier-protein] synthase II (EC 2.3.1.179). Genes: SAMN03080618_00013 (A0A1I3H5Y4), SAMN03080618_01986 (A0A1I3N7V0)
  a fatty acyl-[ACP] + malonyl-[ACP] + H(+) = a 3-oxoacyl-[ACP] + holo-[ACP] + CO2 [RHEA:22836]
  (9Z)-hexadecenoyl-[ACP] + malonyl-[ACP] + H(+) = 3-oxo-(11Z)-octadecenoyl-[ACP] + holo-[ACP] + CO2 [RHEA:55040]
Other members. Genes: SAMN03080618_01141 (A0A1I3KCC2), acpP (SAMN03080618_01985, A0A1I3N8G3)
